Organism: Zea mays CML333
Source: MaizeGDB_E2P2_CML333 E2P2 pathway table (computationally predicted pathway/genome database)

Reactions in order:
1. S-adenosyl-L-methionine + (indol-3-yl)acetate => methyl (indol-3-yl)acetate + S-adenosyl-L-homocysteine (EC 2.1.1.278)
   no enzyme is linked to this step in the database
   follows step 2
2. methyl (indol-3-yl)acetate + H2O => H+ + (indol-3-yl)acetate + methanol (EC 3.1.1.1)
   enzyme: carboxylesterase, encoded by Zm00026ab010860, Zm00026ab037610, Zm00026ab037640, Zm00026ab039450, Zm00026ab047820, Zm00026ab048850, Zm00026ab051520, Zm00026ab066940, Zm00026ab091340, Zm00026ab094300, Zm00026ab099110, Zm00026ab100880, Zm00026ab100910, Zm00026ab100920, Zm00026ab111770, Zm00026ab111780, Zm00026ab117330, Zm00026ab117350, Zm00026ab117520, Zm00026ab119530, Zm00026ab119780, Zm00026ab119790, Zm00026ab119880, Zm00026ab119890, Zm00026ab122580, Zm00026ab123840, Zm00026ab132140, Zm00026ab145310, Zm00026ab148080, Zm00026ab181440, Zm00026ab181580, Zm00026ab184180, Zm00026ab197440, Zm00026ab202860, Zm00026ab204210, Zm00026ab205150, Zm00026ab206600, Zm00026ab215560, Zm00026ab227870, Zm00026ab230880, Zm00026ab231440, Zm00026ab240250, Zm00026ab240900, Zm00026ab246990, Zm00026ab254670, Zm00026ab274290, Zm00026ab274300, Zm00026ab274330, Zm00026ab278530, Zm00026ab280930, Zm00026ab287880, Zm00026ab290830, Zm00026ab290960, Zm00026ab290970, Zm00026ab295400, Zm00026ab297600, Zm00026ab302960, Zm00026ab303570, Zm00026ab303580, Zm00026ab303600, Zm00026ab303620, Zm00026ab303630, Zm00026ab311650, Zm00026ab312890, Zm00026ab318750, Zm00026ab318980, Zm00026ab319040, Zm00026ab319050, Zm00026ab319080, Zm00026ab319100, Zm00026ab319110, Zm00026ab319120, Zm00026ab330530, Zm00026ab332440, Zm00026ab332450, Zm00026ab332470, Zm00026ab332490, Zm00026ab332500, Zm00026ab332850, Zm00026ab339270, Zm00026ab339320, Zm00026ab339330, Zm00026ab341760, Zm00026ab341770, Zm00026ab341780, Zm00026ab341790, Zm00026ab341800, Zm00026ab341860, Zm00026ab345750, Zm00026ab352870, Zm00026ab353090, Zm00026ab354060, Zm00026ab354070, Zm00026ab355110, Zm00026ab368340, Zm00026ab376020, Zm00026ab376030, Zm00026ab379560, Zm00026ab379600, Zm00026ab385890, Zm00026ab398890, Zm00026ab400360, Zm00026ab426510

Genes (103): Zm00026ab010860, Zm00026ab037610, Zm00026ab037640, Zm00026ab039450, Zm00026ab047820, Zm00026ab048850, Zm00026ab051520, Zm00026ab066940, Zm00026ab091340, Zm00026ab094300, Zm00026ab099110, Zm00026ab100880, Zm00026ab100910, Zm00026ab100920, Zm00026ab111770, Zm00026ab111780, Zm00026ab117330, Zm00026ab117350, Zm00026ab117520, Zm00026ab119530, Zm00026ab119780, Zm00026ab119790, Zm00026ab119880, Zm00026ab119890, Zm00026ab122580, Zm00026ab123840, Zm00026ab132140, Zm00026ab145310, Zm00026ab148080, Zm00026ab181440, Zm00026ab181580, Zm00026ab184180, Zm00026ab197440, Zm00026ab202860, Zm00026ab204210, Zm00026ab205150, Zm00026ab206600, Zm00026ab215560, Zm00026ab227870, Zm00026ab230880, Zm00026ab231440, Zm00026ab240250, Zm00026ab240900, Zm00026ab246990, Zm00026ab254670, Zm00026ab274290, Zm00026ab274300, Zm00026ab274330, Zm00026ab278530, Zm00026ab280930, Zm00026ab287880, Zm00026ab290830, Zm00026ab290960, Zm00026ab290970, Zm00026ab295400, Zm00026ab297600, Zm00026ab302960, Zm00026ab303570, Zm00026ab303580, Zm00026ab303600, Zm00026ab303620, Zm00026ab303630, Zm00026ab311650, Zm00026ab312890, Zm00026ab318750, Zm00026ab318980, Zm00026ab319040, Zm00026ab319050, Zm00026ab319080, Zm00026ab319100, Zm00026ab319110, Zm00026ab319120, Zm00026ab330530, Zm00026ab332440, Zm00026ab332450, Zm00026ab332470, Zm00026ab332490, Zm00026ab332500, Zm00026ab332850, Zm00026ab339270, Zm00026ab339320, Zm00026ab339330, Zm00026ab341760, Zm00026ab341770, Zm00026ab341780, Zm00026ab341790, Zm00026ab341800, Zm00026ab341860, Zm00026ab345750, Zm00026ab352870, Zm00026ab353090, Zm00026ab354060, Zm00026ab354070, Zm00026ab355110, Zm00026ab368340, Zm00026ab376020, Zm00026ab376030, Zm00026ab379560, Zm00026ab379600, Zm00026ab385890, Zm00026ab398890, Zm00026ab400360, Zm00026ab426510

This is the pathway methyl indole-3-acetate interconversion

Identifier: PWY-6303
Synonyms: MeIAA interconversion; Methyl IAA biosynthesis
Pathway class: Auxin Biosynthesis; Metabolite Interconversion
Linked pathways: (indol-3-yl)acetate -> indole-3-acetate biosynthesis II
Evidence in the reference record: experimental
References: PMID 16169896, 18467465

Summary (from the reference record of this pathway):
Indole-3-acetic acid (IAA) is an abundant form of the potent phytohormone auxin. It affects many aspects of plant growth and development and also participates in responses to biotic and abiotic stimuli [PMID 15749753, 18541211]. IAA can be conjugated to a number of small molecules, including sugars and amino acids and it can be modified with additional functional groups, including a methyl group. All of these additions, including methylation, can affect the biological activity and biochemical properties of this important hormone [PMID 15749753]. The biological relevance of methyl IAA (MeIAA) is still under investigation. The addition of a methyl group to IAA converts it from an acid to a nonpolar compound and should enable it to cross membranes more easily. [PMID 18467465]. Some experiments suggest that MeIAA is an inactive form of IAA [PMID 18467465]. On the other hand, several studies have shown that the exogenous application of MeIAA can cause auxin-like phenotypic changes in plants, and, in some cases, the phenotypes are even stronger than when IAA is applied directly [PMID 16169896, 17926040]. Therefore, if MeIAA is inactive, this suggests that plants must have adequate levels of MeIAA methylesterase activity to convert exogenously applied MeIAA to IAA. Endogenous MeIAA, like methyl salicylate [PMID 17916738], may be a transport form of the hormone that is moved from its site of production to a site of auxin activity and then transformed into active IAA by methylesterases [PMID 18467465]. MeIAA is difficult to detect in plants [PMID 16169896, 18467465], and this compound only accumulates at very low levels in Arabidopsis [PMID 18367217] however it has been observed in a number of plant species (catalogued in KNApSAcK). In addition, the phenotypic effects caused by changes the levels of IAMT or MES activity in plants argue that this pathway is important for normal plant growth and development [PMID 16169896, 18467465]. Additional work will be needed to clarify the biological role of MeIAA and to identify the taxonomic distribution of this pathway that can reversibly methylate an important regulator of plant growth, development, and environmental response. Please note: Neither MeIAA nor MeIAA methylesterase activity have been experimentally verified in Populus trichocarpa or Picea glauca even though both have active IAA methyltransferases [PMID 17499822, 19369216]. However, it seems likely that the back reaction occurs. Notably, Populus trichocarpa and other Picea species do have predicted proteins with high similarity to the MeIAA methylesterase from Arabidopsis.
